A KEGG organism pathway
Organism: Paracoccus albus (Prokaryotes > Bacteria > Alphaproteobacteria > Paracoccus)
The steps and any description are KEGG's general ones. This genome's genes are matched to them by orthology.
Only part of this genome's gene assignments is listed here.

Reactions:
- 2,5-Dioxopentanoate => 2-Oxoglutarate. 2,5-Dioxopentanoate + NADP+ + H2O <=> 2-Oxoglutarate + NADPH + H+ (R00264, EC 1.2.1.26). Catalysed by 2,5-dioxopentanoate dehydrogenase: PAF20_17055, PAF20_17465.
- L-Alanine <=> D-Alanine (R00401, EC 5.1.1.1). Catalysed by alanine racemase: alr (PAF20_09465).
- D-Glutamine => D-Glutamate. D-Glutamine + H2O <=> D-Glutamate + Ammonia (R01579, EC 3.5.1.2). Catalysed by glutaminase: PAF20_03045; phosphoribosylformylglycinamidine synthase subunit PurQ / glutaminase: purQ (PAF20_09125).
- D-Glutamate => UDP-N-acetylmuramoyl-L-alanyl-D-glutamate. ATP + UDP-N-acetylmuramoyl-L-alanine + D-Glutamate <=> ADP + Orthophosphate + UDP-N-acetylmuramoyl-L-alanyl-D-glutamate (R02783, EC 6.3.2.9). Catalysed by UDP-N-acetylmuramoylalanine--D-glutamate ligase: murD (PAF20_02180).
- L-Glutamate <=> D-Glutamate (R00260, EC 5.1.1.3). Catalysed by glutamate racemase: murI (PAF20_02765).
- LL-2,6-Diaminoheptanedioate <=> meso-2,6-Diaminoheptanedioate (R02735, EC 5.1.1.7). Catalysed by diaminopimelate epimerase: dapF (PAF20_03960).
- meso-2,6-Diaminoheptanedioate => L-Lysine. meso-2,6-Diaminoheptanedioate <=> L-Lysine + CO2 (R00451, EC 4.1.1.20). Catalysed by diaminopimelate decarboxylase: lysA (PAF20_00980).

Name of this pathway: D-Amino acid metabolism - Paracoccus albus
KEGG pathway pals00470
Class: Metabolism > Metabolism of other amino acids
